A KEGG organism pathway
Organism: Lysobacter arenosi (Prokaryotes > Bacteria > other Gammaproteobacteria > Lysobacter)
Projected from a reference pathway through KEGG orthologs, so not all of it need apply to this organism.
Only part of this genome's gene assignments is listed here.

Reactions
* epsilon-Caprolactone => 6-Hydroxyhexanoic acid. epsilon-Caprolactone + H2O <=> 6-Hydroxyhexanoic acid (R03751, EC 3.1.1.17). Catalysed by gluconolactonase: HIV01_011040.
* 5-Carboxy-2-pentenoyl-CoA => (3S)-3-Hydroxyadipyl-CoA. 5-Carboxy-2-pentenoyl-CoA + H2O <=> (3S)-3-Hydroxyadipyl-CoA (R06942, EC 4.2.1.17). Catalysed by 3-hydroxyacyl-CoA dehydrogenase / enoyl-CoA hydratase / 3-hydroxybutyryl-CoA epimerase: HIV01_002025.
* (3S)-3-Hydroxyadipyl-CoA => 3-Oxoadipyl-CoA. (3S)-3-Hydroxyadipyl-CoA + NAD+ <=> 3-Oxoadipyl-CoA + NADH + H+ (R06941, EC 1.1.1.35). Catalysed by 3-hydroxyacyl-CoA dehydrogenase / enoyl-CoA hydratase / 3-hydroxybutyryl-CoA epimerase: HIV01_002025.

The pathway described above: Caprolactam degradation - Lysobacter arenosi
KEGG pathway lare00930
Class: Metabolism > Xenobiotics biodegradation and metabolism
